# Flagellar assembly - Borrelia duttonii
KEGG pathway bdu02040
Organism: Borrelia duttonii (Prokaryotes > Bacteria > Spirochaetota > Borrelia)
The steps and any description are KEGG's general ones. This genome's genes are matched to them by orthology.
Class: Cellular Processes > Cell motility

Genes:
- fliE (BDU_295): flagellar hook-basal body complex protein [K02408]
- fliF (BDU_294): flagellar M-ring protein [K02409]
- fliG-1 (BDU_222): flagellar motor switch protein [K02410]
- fliG-2 (BDU_293): flagellar motor switch protein [K02410]
- fliH (BDU_292): flagellar assembly protein [K02411]
- fliI (BDU_291): flagellum-specific ATP synthase [K02412; EC 7.4.2.8]
- fliL (BDU_282): flagellar protein [K02415]
- fliM (BDU_281): flagellar motor switch protein [K02416]
- fliN (BDU_280): flagellar motor switch protein [K02417]
- fliZ (BDU_279): flagellar biosynthesis protein [K02418]
- fliP (BDU_278): flagellar biosynthesis protein [K02419]
- fliQ (BDU_277): flagellar biosynthesis protein [K02420]
- fliR (BDU_276): flagellar biosynthesis protein [K02421]
- flhA (BDU_274): flagellar biosynthesis protein [K02400]
- flhB (BDU_275): flagellar biosynthesis protein [K02401]
- flgB (BDU_297): flagellar basal-body rod protein [K02387]
- flgC (BDU_296): flagellar basal-body rod protein [K02388]
- flgD (BDU_287): flagellar hook assembly protein [K02389]
- flgE (BDU_286): flagellar hook protein [K02390]
- flhO (BDU_780): flagellar hook-basal body complex protein [K02391]
- flgG (BDU_779): flagellar basal-body rod protein [K02392]
- flgI (BDU_777): flagellar P-ring protein [K02394]
- flgJ (BDU_776): uncharacterized conserved protein [K02395]
- flgK (BDU_180): flagellar hook-associated protein [K02396]
- flgL (BDU_181): flagellar hook-associated protein 3 [K02397]
- flaB (BDU_150): flagellar filament 41 kDa core protein [K02406]
- fliD (BDU_151): flagellar hook-associated protein 2 [K02407]
- flaJ (BDU_552): flagellar protein [K02422]
- motA (BDU_284): flagellar motor rotation protein A [K02556]
- motB (BDU_283): flagellar motor rotation protein B [K02557]
- rpoD (BDU_715): RNA polymerase sigma-70 factor [K03086]
- ntrA (BDU_449): RNA polymerase sigma-54 factor [K03092]
